# Musk
Organism: Mus musculus (translated from human by orthology)
Identifier: Q61006
Protein name: Muscle, skeletal receptor tyrosine-protein kinase

Regulation collected from pathway and interaction resources:
1. Agrn activates Musk [CellTalkDB, Fantom5, HINT, HPMR, Ramilowski2015, Reactome, SignaLink3, connectomeDB2020, iTALK; PMID 8653787, 37252960, 18848351, 23331499]
2. Csnk2a1 (Casein kinase II subunit alpha) activates Musk [SignaLink3; PMID 16818610, 23331499]
3. Lrp4 (Low-density lipoprotein receptor-related protein 4) activates Musk [HINT, SIGNOR; PMID 37252960, 23458718]
4. Wnt11 (Protein Wnt-11) activates Musk [CellTalkDB, SIGNOR; PMID 22309736, 23151663]
5. Colq (Acetylcholinesterase collagenic tail peptide) acts on Musk [CellTalkDB, Cellinker, Fantom5, HPRD, Ramilowski2015, connectomeDB2020, iTALK; PMID 15159418]
6. Il6 (Interleukin-6) acts on Musk [Cellinker, Wojtowicz2020; PMID 32822567]
7. Musk (Muscle, skeletal receptor tyrosine-protein kinase) activates Musk [SIGNOR; PMID 23458718]
8. Pdzrn3 (E3 ubiquitin-protein ligase PDZRN3) inhibits Musk [SIGNOR; PMID 17576800]
9. Src (Proto-oncogene tyrosine-protein kinase Src) activates Musk [CA1, Cui2007, Wang; PMID 11356869]
10. Wnt9a (Protein Wnt-9a) activates Musk [SIGNOR; PMID 22309736]
11. Signalling regulators without a cited paper, each activates Musk: Cdc42, Rac2 [Wang]
12. Ar (Androgen receptor) regulates transcription of Musk [HTRIdb; PMID 20610535]
13. Creb1 (Cyclic AMP-responsive element-binding protein 1) represses transcription of Musk [ExTRI, NTNU.Curated; PMID 15964791]
14. Phosphorylation at Ser680 by Csnk2a1 [PhosphoSite]
15. Phosphorylation at Ser697 by Csnk2a1 [PhosphoSite]
16. Binding partners, no direction known: Dvl1 [SPIKE, Wang; PMID 12165471]